Organism: Salinisphaera orenii subsp. orenii MK-B5. Proteins placed by automatic annotation (unreviewed entries).

Member: thymidylate synthase (EC 2.1.1.45). Genes: thyA (SAOR_05405, A0A423PSY5)
  dUMP + (6R)-5,10-methylene-5,6,7,8-tetrahydrofolate = 7,8-dihydrofolate + dTMP [RHEA:12104]

Pathway: dTTP biosynthesis (pyrimidine metabolism) in Salinisphaera orenii subsp. orenii MK-B5.
